Pathway: Aminoacyl-tRNA biosynthesis - Candidatus Moanibacter tarae
KEGG pathway mtar00970
Organism: Candidatus Moanibacter tarae (Prokaryotes > Bacteria > Verrucomicrobiota > Moanibacter)
Projected from a reference pathway through KEGG orthologs, so not all of it need apply to this organism.
Class: Genetic Information Processing > Translation

Reactions:
- L-Tyrosine => L-Tyrosyl-tRNA(Tyr). ATP + L-Tyrosine + tRNA(Tyr) <=> AMP + Diphosphate + L-Tyrosyl-tRNA(Tyr) (R02918, EC 6.1.1.1). Catalysed by tyrosyl-tRNA synthetase: tyrS (DF168_00913).
- L-Alanine => L-Alanyl-tRNA. ATP + L-Alanine + tRNA(Ala) <=> AMP + Diphosphate + L-Alanyl-tRNA (R03038, EC 6.1.1.7). Catalysed by alanyl-tRNA synthetase: alaS (DF168_00826).
- L-Arginine => L-Arginyl-tRNA(Arg). ATP + L-Arginine + tRNA(Arg) <=> AMP + Diphosphate + L-Arginyl-tRNA(Arg) (R03646, EC 6.1.1.19). Catalysed by arginyl-tRNA synthetase: argS (DF168_01371).
- L-Asparagine => L-Asparaginyl-tRNA(Asn). ATP + L-Asparagine + tRNA(Asn) <=> AMP + Diphosphate + L-Asparaginyl-tRNA(Asn) (R03648, EC 6.1.1.22). Catalysed by asparaginyl-tRNA synthetase: asnS (DF168_01326).
- L-Asparaginyl-tRNA(Asn) => L-Aspartyl-tRNA(Asn). L-Asparaginyl-tRNA(Asn) + L-Glutamate + Orthophosphate + ADP <=> L-Aspartyl-tRNA(Asn) + L-Glutamine + ATP + H2O (R04212, EC 6.3.5.6). Catalysed by aspartyl-tRNA(Asn)/glutamyl-tRNA(Gln) amidotransferase subunit A: gatA_2 (DF168_01873); aspartyl-tRNA(Asn)/glutamyl-tRNA(Gln) amidotransferase subunit B: gatB (DF168_01870); aspartyl-tRNA(Asn)/glutamyl-tRNA(Gln) amidotransferase subunit C: gatC (DF168_01874).
- L-Cysteine => L-Cysteinyl-tRNA(Cys). ATP + L-Cysteine + tRNA(Cys) <=> AMP + Diphosphate + L-Cysteinyl-tRNA(Cys) (R03650, EC 6.1.1.16). Catalysed by cysteinyl-tRNA synthetase: cysS (DF168_00593).
- L-Glutamine => Glutaminyl-tRNA. ATP + L-Glutamine + tRNA(Gln) <=> AMP + Diphosphate + Glutaminyl-tRNA (R03652, EC 6.1.1.18). Catalysed by glutaminyl-tRNA synthetase: glnS (DF168_00352).
- Glutaminyl-tRNA => L-Glutamyl-tRNA(Gln). Glutaminyl-tRNA + L-Glutamate + Orthophosphate + ADP <=> L-Glutamyl-tRNA(Gln) + L-Glutamine + ATP + H2O (R03905, EC 6.3.5.7). Catalysed by aspartyl-tRNA(Asn)/glutamyl-tRNA(Gln) amidotransferase subunit A: gatA_2; aspartyl-tRNA(Asn)/glutamyl-tRNA(Gln) amidotransferase subunit B: gatB; aspartyl-tRNA(Asn)/glutamyl-tRNA(Gln) amidotransferase subunit C: gatC.
- Glycine => Glycyl-tRNA(Gly). ATP + Glycine + tRNA(Gly) <=> AMP + Diphosphate + Glycyl-tRNA(Gly) (R03654, EC 6.1.1.14). Catalysed by glycyl-tRNA synthetase: glyQS (DF168_02084).
- L-Histidine => L-Histidyl-tRNA(His). ATP + L-Histidine + tRNA(His) <=> AMP + Diphosphate + L-Histidyl-tRNA(His) (R03655, EC 6.1.1.21). Catalysed by histidyl-tRNA synthetase: hisS (DF168_01385).
- L-Isoleucine => L-Isoleucyl-tRNA(Ile). ATP + L-Isoleucine + tRNA(Ile) <=> AMP + Diphosphate + L-Isoleucyl-tRNA(Ile) (R03656, EC 6.1.1.5). Catalysed by isoleucyl-tRNA synthetase: ileS (DF168_00906).
- L-Leucine => L-Leucyl-tRNA. ATP + L-Leucine + tRNA(Leu) <=> AMP + Diphosphate + L-Leucyl-tRNA (R03657, EC 6.1.1.4). Catalysed by leucyl-tRNA synthetase: leuS (DF168_00849).
- L-Lysine => L-Lysyl-tRNA. ATP + L-Lysine + tRNA(Lys) <=> AMP + Diphosphate + L-Lysyl-tRNA (R03658, EC 6.1.1.6). Catalysed by lysyl-tRNA synthetase, class II: lysS (DF168_01598).
- L-Methionine => L-Methionyl-tRNA. ATP + L-Methionine + tRNA(Met) <=> AMP + Diphosphate + L-Methionyl-tRNA (R03659, EC 6.1.1.10). Catalysed by methionyl-tRNA synthetase: metG (DF168_01734).
- L-Methionyl-tRNA + 10-Formyltetrahydrofolate <=> Tetrahydrofolate + N-Formylmethionyl-tRNA (R03940, EC 2.1.2.9). Catalysed by methionyl-tRNA formyltransferase: fmt (DF168_00886).
- L-Phenylalanine => L-Phenylalanyl-tRNA(Phe). ATP + L-Phenylalanine + tRNA(Phe) <=> AMP + Diphosphate + L-Phenylalanyl-tRNA(Phe) (R03660, EC 6.1.1.20). Catalysed by phenylalanyl-tRNA synthetase alpha chain: pheS (DF168_01876); phenylalanyl-tRNA synthetase beta chain: pheT (DF168_01875).
- L-Proline => L-Prolyl-tRNA(Pro). ATP + L-Proline + tRNA(Pro) <=> AMP + Diphosphate + L-Prolyl-tRNA(Pro) (R03661, EC 6.1.1.15). Catalysed by prolyl-tRNA synthetase: proS (DF168_00274).
- L-Serine => L-Seryl-tRNA(Ser). ATP + L-Serine + tRNA(Ser) <=> AMP + Diphosphate + L-Seryl-tRNA(Ser) (R03662, EC 6.1.1.11). Catalysed by seryl-tRNA synthetase: serS (DF168_01625).
- L-Threonine => L-Threonyl-tRNA(Thr). ATP + L-Threonine + tRNA(Thr) <=> AMP + Diphosphate + L-Threonyl-tRNA(Thr) (R03663, EC 6.1.1.3). Catalysed by threonyl-tRNA synthetase: thrS (DF168_00592).
- L-Tryptophan => L-Tryptophanyl-tRNA(Trp). ATP + L-Tryptophan + tRNA(Trp) <=> AMP + Diphosphate + L-Tryptophanyl-tRNA(Trp) (R03664, EC 6.1.1.2). Catalysed by tryptophanyl-tRNA synthetase: trpS (DF168_02147).
- L-Valine => L-Valyl-tRNA(Val). ATP + L-Valine + tRNA(Val) <=> AMP + Diphosphate + L-Valyl-tRNA(Val) (R03665, EC 6.1.1.9). Catalysed by valyl-tRNA synthetase: valS (DF168_01784).
- L-Aspartate => L-Aspartyl-tRNA(Asp). tRNA(Asp) + L-Aspartate + ATP <=> L-Aspartyl-tRNA(Asp) + Diphosphate + AMP (R05577, EC 6.1.1.12). Catalysed by aspartyl-tRNA synthetase: aspS (DF168_00901).
- L-Glutamate => L-Glutamyl-tRNA(Glu). tRNA(Glu) + L-Glutamate + ATP <=> L-Glutamyl-tRNA(Glu) + Diphosphate + AMP (R05578, EC 6.1.1.17). Catalysed by glutamyl-tRNA synthetase: gltX1 (DF168_00155), gltX2 (DF168_00351).
- L-Serine => L-Seryl-tRNA(Sec). ATP + L-Serine + tRNA(Sec) <=> AMP + Diphosphate + L-Seryl-tRNA(Sec) (R08218, EC 6.1.1.11). Catalysed by seryl-tRNA synthetase: serS.
- L-Seryl-tRNA(Sec) => L-Selenocysteinyl-tRNA(Sec). L-Seryl-tRNA(Sec) + Selenophosphoric acid <=> L-Selenocysteinyl-tRNA(Sec) + Orthophosphate (R08219, EC 2.9.1.1). Catalysed by L-seryl-tRNA(Ser) seleniumtransferase: selA (DF168_00181), dgaE_1 (DF168_00206), dgaE_2 (DF168_01521).
